Lipid IV(A) biosynthesis in Ruegeria arenilitoris

Class: Glycolipid biosynthesis. Proteins placed by automatic annotation (unreviewed entries).

Sub-pathway: lipid IV(A) from (3R)-3-hydroxytetradecanoyl-[acyl-carrier-protein] and UDP-N-acetyl-alpha-D-glucosamine
Step 1 of 6: acyl-[acyl-carrier-protein]--UDP-N-acetylglucosamine O-acyltransferase (EC 2.3.1.129). Genes: lpxA (RUA8715_00445, A0A238JUU8)
  a (3R)-hydroxyacyl-[ACP] + UDP-N-acetyl-alpha-D-glucosamine = a UDP-3-O-[(3R)-3-hydroxyacyl]-N-acetyl-alpha-D-glucosamine + holo-[ACP] [RHEA:67812]
Step 2 of 6: UDP-3-O-acyl-N-acetylglucosamine deacetylase (EC 3.5.1.108). Genes: lpxC (RUA8715_03392, A0A238KZI3)
  a UDP-3-O-[(3R)-3-hydroxyacyl]-N-acetyl-alpha-D-glucosamine + H2O = a UDP-3-O-[(3R)-3-hydroxyacyl]-alpha-D-glucosamine + acetate [RHEA:67816]
Step 6 of 6: tetraacyldisaccharide 4'-kinase (EC 2.7.1.130). Genes: lpxK (RUA8715_02778, A0A238KSF6)
  a lipid A disaccharide + ATP = a lipid IVA + ADP + H(+) [RHEA:67840]
